L-valine biosynthesis in Edwardsiella tarda FL6-60

Class: Amino-acid biosynthesis. Proteins placed by automatic annotation (unreviewed entries).

Sub-pathway: L-valine from pyruvate
Step 1 of 4: acetolactate synthase (EC 2.2.1.6). Genes: ETAF_0570 (A0A0H3DNA6), ETAF_0061 (A0A0H3DNR9), ETAF_0571 (A0A0H3DQ65)
  2 pyruvate + H(+) = (2S)-2-acetolactate + CO2 [RHEA:25249]
Step 2 of 4: ketol-acid reductoisomerase (NADP(+)) (EC 1.1.1.86); ketol-acid reductoisomerase [NAD(P)(+)] (EC 1.1.1.383). Genes: ilvC (ETAF_0067, A0A0H3DNU7)
  (2R)-2,3-dihydroxy-3-methylbutanoate + NADP(+) = (2S)-2-acetolactate + NADPH + H(+) [RHEA:22068]
  (2R,3R)-2,3-dihydroxy-3-methylpentanoate + NADP(+) = (S)-2-ethyl-2-hydroxy-3-oxobutanoate + NADPH + H(+) [RHEA:13493]
Step 3 of 4: dihydroxy-acid dehydratase (EC 4.2.1.9). Genes: ilvD (ETAF_0064, A0A0H3DLQ1)
  (2R,3R)-2,3-dihydroxy-3-methylpentanoate = (S)-3-methyl-2-oxopentanoate + H2O [RHEA:27694]
  (2R)-2,3-dihydroxy-3-methylbutanoate = 3-methyl-2-oxobutanoate + H2O [RHEA:24809]
Step 4 of 4: branched-chain-amino-acid transaminase (EC 2.6.1.42). Genes: ilvE (ETAF_0063, A0A0H3DQ87)
  L-isoleucine + 2-oxoglutarate = (S)-3-methyl-2-oxopentanoate + L-glutamate [RHEA:24801]
  L-leucine + 2-oxoglutarate = 4-methyl-2-oxopentanoate + L-glutamate [RHEA:18321]
  L-valine + 2-oxoglutarate = 3-methyl-2-oxobutanoate + L-glutamate [RHEA:24813]
